Nicotinate and nicotinamide metabolism - Chitinibacter mangrovi
KEGG pathway cmav00760
Organism: Chitinibacter mangrovi (Prokaryotes > Bacteria > Betaproteobacteria > Chitinibacter)
The steps and any description are KEGG's general ones. This genome's genes are matched to them by orthology.
Only part of this genome's gene assignments is listed here.
Class: Metabolism > Metabolism of cofactors and vitamins

[NAD biosynthesis, aspartate => quinolinate => NAD (module M00115, partly present)]
(1) L-Aspartate => Iminoaspartate. L-Aspartate + Oxygen <=> Iminoaspartate + Hydrogen peroxide (R00481, EC 1.4.3.16). Catalysed by L-aspartate oxidase: nadB (ABHF33_14215).
(2) Iminoaspartate => Quinolinate. Quinolinate + 2 H2O + Orthophosphate <=> Iminoaspartate + Glycerone phosphate (R04292, EC 2.5.1.72). Catalysed by quinolinate synthase: nadA (ABHF33_03865).
(3) Quinolinate => Nicotinate D-ribonucleotide. Nicotinate D-ribonucleotide + Diphosphate + CO2 <=> Quinolinate + 5-Phospho-alpha-D-ribose 1-diphosphate (R03348, EC 2.4.2.19). Catalysed by nicotinate-nucleotide pyrophosphorylase (carboxylating): nadC (ABHF33_08590).
(4) Nicotinate D-ribonucleotide <=> Deamino-NAD+. ATP + Nicotinate D-ribonucleotide <=> Diphosphate + Deamino-NAD+ (R03005, EC 2.7.7.18). Catalysed by nicotinate-nucleotide adenylyltransferase: nadD (ABHF33_10285).
(5) Deamino-NAD+ => NAD+. Reaction R00189 or R00257.

[Further reactions]
Nicotinate D-ribonucleotide => Nicotinate D-ribonucleoside. Nicotinate D-ribonucleotide + H2O <=> Nicotinate D-ribonucleoside + Orthophosphate (R03346, EC 3.1.3.5). Catalysed by 5'/3'-nucleotidase: surE (ABHF33_16645).
Deamino-NAD+ => Nicotinate D-ribonucleotide. Deamino-NAD+ + H2O <=> AMP + Nicotinate D-ribonucleotide (R03004, EC 3.6.1.22). Catalysed by NAD+ diphosphatase: nudC (ABHF33_09100).
NAD+ => Nicotinamide D-ribonucleotide. NAD+ + H2O <=> AMP + Nicotinamide D-ribonucleotide (R00103, EC 3.6.1.22). Catalysed by NAD+ diphosphatase: nudC.
Nicotinamide D-ribonucleotide <=> NAD+. ATP + Nicotinamide D-ribonucleotide <=> Diphosphate + NAD+ (R00137, EC 2.7.7.18). Catalysed by nicotinate-nucleotide adenylyltransferase: nadD.
Nicotinamide D-ribonucleotide <=> Nicotinamide. Nicotinamide D-ribonucleotide + Diphosphate <=> Nicotinamide + 5-Phospho-alpha-D-ribose 1-diphosphate (R01271, EC 2.4.2.12). Catalysed by nicotinamide phosphoribosyltransferase: ABHF33_11395.
Nicotinamide D-ribonucleotide => Nicotinamide-beta-riboside. Nicotinamide D-ribonucleotide + H2O <=> Nicotinamide-beta-riboside + Orthophosphate (R02323, EC 3.1.3.5). Catalysed by 5'/3'-nucleotidase: surE.
